Organism: Algoriphagus kandeliae. Proteins placed by automatic annotation (unreviewed entries).

Member: glycine hydroxymethyltransferase (EC 2.1.2.1). Genes: glyA (E4S40_05215, A0A4Y9QSZ6)
  (6R)-5,10-methylene-5,6,7,8-tetrahydrofolate + glycine + H2O = (6S)-5,6,7,8-tetrahydrofolate + L-serine [RHEA:15481]
Member: methylenetetrahydrofolate reductase (NADH) (EC 1.5.1.54); methylenetetrahydrofolate reductase [NAD(P)H] (EC 1.5.1.20). Genes: metF (E4S40_02415, A0A4Y9QZF4)
  (6S)-5-methyl-5,6,7,8-tetrahydrofolate + NAD(+) = (6R)-5,10-methylene-5,6,7,8-tetrahydrofolate + NADH + H(+) [RHEA:19821]
Member: formate--tetrahydrofolate ligase (EC 6.3.4.3). Genes: fhs (E4S40_00415, A0A4Y9R059)
  (6S)-5,6,7,8-tetrahydrofolate + formate + ATP = (6R)-10-formyltetrahydrofolate + ADP + phosphate [RHEA:20221]
Member: methenyltetrahydrofolate cyclohydrolase (EC 3.5.4.9); methylenetetrahydrofolate dehydrogenase (NADP(+)) (EC 1.5.1.5). Genes: folD (E4S40_00200, A0A4Y9R1T0)
  (6R)-5,10-methenyltetrahydrofolate + H2O = (6R)-10-formyltetrahydrofolate + H(+) [RHEA:23700]
  (6R)-5,10-methylene-5,6,7,8-tetrahydrofolate + NADP(+) = (6R)-5,10-methenyltetrahydrofolate + NADPH [RHEA:22812]

Pathway: tetrahydrofolate interconversion (one-carbon metabolism) in Algoriphagus kandeliae.
